Coagulation factor Va (Hephaestin, Heph, UniProt Q920H8)

Organism: Rattus norvegicus
EC: 1.-.-.-

Function
May function as a ferroxidase for ferrous (II) to ferric ion (III) conversion and may be involved in copper transport and homeostasis. Implicated in iron homeostasis and may mediate iron efflux associated to ferroportin 1 (By similarity).

Reactions it takes part in
Coagulation factor V => Coagulation factor Va; catalysed by Thrombin